Organism: Lentibacillus salicampi. Proteins placed by automatic annotation (unreviewed entries).

Sub-pathway: L-valine from pyruvate
Step 1 of 4: acetolactate synthase (EC 2.2.1.6). Genes: ilvN (E4U82_02670, A0A4Y9AE59), ilvB (E4U82_02665, A0A4Y9AE60)
  2 pyruvate + H(+) = (2S)-2-acetolactate + CO2 [RHEA:25249]
Step 2 of 4: ketol-acid reductoisomerase (NADP(+)) (EC 1.1.1.86); ketol-acid reductoisomerase [NAD(P)(+)] (EC 1.1.1.383). Genes: ilvC (E4U82_02675, A0A4Y9AGT5)
  (2R)-2,3-dihydroxy-3-methylbutanoate + NADP(+) = (2S)-2-acetolactate + NADPH + H(+) [RHEA:22068]
  (2R,3R)-2,3-dihydroxy-3-methylpentanoate + NADP(+) = (S)-2-ethyl-2-hydroxy-3-oxobutanoate + NADPH + H(+) [RHEA:13493]
Step 3 of 4: dihydroxy-acid dehydratase (EC 4.2.1.9). Genes: ilvD (E4U82_02660, A0A4Y9AGG4)
  (2R,3R)-2,3-dihydroxy-3-methylpentanoate = (S)-3-methyl-2-oxopentanoate + H2O [RHEA:27694]
  (2R)-2,3-dihydroxy-3-methylbutanoate = 3-methyl-2-oxobutanoate + H2O [RHEA:24809]
Step 4 of 4: branched-chain-amino-acid transaminase (EC 2.6.1.42). Genes: E4U82_02645 (A0A4Y9AIC9)
  L-leucine + 2-oxoglutarate = 4-methyl-2-oxopentanoate + L-glutamate [RHEA:18321]
  L-valine + 2-oxoglutarate = 3-methyl-2-oxobutanoate + L-glutamate [RHEA:24813]
  L-isoleucine + 2-oxoglutarate = (S)-3-methyl-2-oxopentanoate + L-glutamate [RHEA:24801]

Pathway: L-valine biosynthesis (amino-acid biosynthesis) in Lentibacillus salicampi.
